Organism: Eragrostis curvula
Source: MapMan bin assignment (PLAZA 5.0)

Genes assigned to this bin (1):
- EJB05_04279

MapMan bin: Protein biosynthesis > organelle machinery > plastidial ribosome > small ribosomal subunit proteome > component psRPS9
Identifier: 17.7.2.2.9
Parent bin: Protein biosynthesis > organelle machinery > plastidial ribosome > small ribosomal subunit proteome
